A KEGG organism pathway
Organism: Bacteroides faecium (Prokaryotes > Bacteria > Bacteroidota > Bacteroides)
Derived from the reference map by orthology, which does not show that the pathway is active here.

Reactions:
  L-Tryptophan => Indole. L-Tryptophan + H2O <=> Indole + Pyruvate + Ammonia (R00673, EC 4.1.99.1). Catalysed by tryptophanase: BacF7301_22500.
  3-Hydroxyanthranilate => Cinnavalininate. 2 3-Hydroxyanthranilate + 4 Oxygen <=> Cinnavalininate + 2 Superoxide + 2 Hydrogen peroxide + 2 H+ (R02670, EC 1.11.1.6). Catalysed by catalase: BacF7301_10125, BacF7301_24885.
  2-Oxoadipate => Glutaryl-CoA. 2-Oxoadipate + CoA + NAD+ <=> Glutaryl-CoA + CO2 + NADH + H+ (R01933, EC 1.2.1.-). Catalysed by dihydrolipoyl dehydrogenase: lpdA (BacF7301_05025), lpdA (BacF7301_15230); 2-oxoglutarate dehydrogenase E2 component (dihydrolipoamide succinyltransferase): BacF7301_15240.

Name of this pathway: Tryptophan metabolism - Bacteroides faecium
KEGG pathway bfc00380
Class: Metabolism > Amino acid metabolism
